MapMan bin: RNA processing > organelle machinery > pre-RNA splicing > plastidial RNA splicing > splicing factor (cPTH )
Species: Oryza sativa Japonica Group
Database: MapMan bin assignment (MapMan store resource 541)
Identifier: 16.6.1.1.13
Parent bin: RNA processing > organelle machinery > pre-RNA splicing > plastidial RNA splicing

Genes assigned to this bin (2):
- LOC4323881 (peptidyl-tRNA hydrolase, mitochondrial-like)
- LOC4339520 (peptidyl-tRNA hydrolase, mitochondrial-like)
